L-phenylalanine biosynthesis in Deinococcus humi

Class: Amino-acid biosynthesis. Proteins placed by automatic annotation (unreviewed entries).

Sub-pathway: phenylpyruvate from prephenate
Step 1 of 1: prephenate dehydratase (EC 4.2.1.51). Genes: HNQ08_001735 (A0A7W8NEG0)
  prephenate + H(+) = 3-phenylpyruvate + CO2 + H2O [RHEA:21648]
